Organism: Saprolegnia diclina VS20. Proteins placed by automatic annotation (unreviewed entries).

Member: tRNA(Phe) 7-[(3-amino-3-carboxypropyl)-4-demethylwyosine(37)-N(4)]-methyltransferase (EC 2.1.1.282); tRNA(Phe) (4-demethylwyosine(37)-C(7)) aminocarboxypropyltransferase (EC 2.5.1.114). Genes: SDRG_09038 (T0QFP6)
  4-demethyl-7-[(3S)-3-amino-3-carboxypropyl]wyosine(37) in tRNA(Phe) + S-adenosyl-L-methionine = 7-[(3S)-3-amino-3-carboxypropyl]wyosine(37) in tRNA(Phe) + S-adenosyl-L-homocysteine + H(+) [RHEA:36635]
  4-demethylwyosine(37) in tRNA(Phe) + S-adenosyl-L-methionine = 4-demethyl-7-[(3S)-3-amino-3-carboxypropyl]wyosine(37) in tRNA(Phe) + S-methyl-5'-thioadenosine + H(+) [RHEA:36355]

Pathway: wybutosine-tRNA(Phe) biosynthesis (trna modification) in Saprolegnia diclina VS20.
